A KEGG organism pathway
Organism: Deinococcus gobiensis (Prokaryotes > Bacteria > Deinococcota > Deinococcus)
Derived from the reference map by orthology, which does not show that the pathway is active here.

Interactions and regulation (reference wiring, genes placed by orthology):
* fruB activates ptsH by phosphorylation.
* ptsH activates mtlA by phosphorylation.
* mtlA is linked to D-Mannitol 1-phosphate (relation type not given).
* fruB activates fruB/ptsH by phosphorylation.
* fruB/ptsH activates fruB/DGo_CA2632 [fruA] by phosphorylation.
* DGo_CA2631 [fruK] is linked to beta-D-Fructose 1,6-bisphosphate (relation type not given).
* Mannitol is linked to mtlA (relation type not given).

Genes:
* ptsH (DGo_CA2627): Phosphotransferase system, phosphocarrier protein HPr [K02784]
* mtlA (DGo_CA2629): Phosphotransferase system mannitol-specific IIBC component-like protein [K02798, K02800; EC 2.7.1.197, 2.7.1.197]
* fruB (DGo_CA2630): Phosphoenolpyruvate-protein phosphotransferase [K02768, K08483, K11183, K23993; EC 2.7.1.202, 2.7.3.9, 2.7.1.202, 2.7.3.9, 2.7.1.202]
* DGo_CA2632: Phosphotransferase system, fructose IIC component [K02770; EC 2.7.1.202]
* DGo_CA2631: 1-phosphofructokinase [K00882; EC 2.7.1.56]

Compounds on the reference map, across all species:
Pyruvate; D-Glucose; Ascorbate; Phosphoenolpyruvate; Sucrose; D-Glucose 6-phosphate; D-Fructose; N-Acetyl-D-glucosamine; D-Mannose; Cellobiose; Maltose; Lactose; D-Mannose 6-phosphate; D-Glucosamine; D-Glucosamine 6-phosphate; N-Acetyl-D-glucosamine 6-phosphate; Mannitol; D-Mannitol 1-phosphate; alpha,alpha'-Trehalose 6-phosphate; Nitrogen; D-Sorbitol; beta-D-Glucoside; alpha,alpha-Trehalose; D-Fructose 1-phosphate; Sorbitol 6-phosphate; N-Acetyl-D-galactosamine; Phospho-beta-D-glucoside; Salicin; Sorbose; Galactitol; D-Galactosamine; N-Acetylmuramate; Sorbose 1-phosphate; Lactose 6'-phosphate; Maltose 6-phosphate; Arbutin; Arbutin 6-phosphate; Salicin 6-phosphate; Galactitol 1-phosphate; N-Acetyl-D-galactosamine 6-phosphate; D-Galactosamine 6-phosphate; 2-O-(alpha-D-Mannosyl)-D-glycerate; L-Ascorbate 6-phosphate; Sucrose 6-phosphate; N-Acetylmuramic acid 6-phosphate; 2-O-(6-Phospho-alpha-mannosyl)-D-glycerate

This pathway is Phosphotransferase system (PTS) - Deinococcus gobiensis.
KEGG pathway dgo02060
Class: Environmental Information Processing > Membrane transport

The phosphoenolpyruvate (PEP)-dependent phosphotransferase system (PTS) is a major mechanism used by bacteria for uptake of carbohydrates, particularly hexoses, hexitols, and disaccharides, where the source of energy is from PEP. The PTS consists of two general components, enzyme I (EI) and histidine phosphocarrier protein (HPr), and of membrane-bound sugar specific permeases (enzymes II). Each enzyme II (EII) complex consists of one or two hydrophobic integral membrane domains (domains C and D) and two hydrophilic domains (domains A and B). EII complexes may exist as distinct proteins or as a single multidomain protein. The PTS catalyzes the uptake of carbohydrates and their conversion into their respective phosphoesters during transport. There are four successive phosphoryl transfers in the PTS. Initial autophosphorylation of EI, using PEP as a substrate, is followed by transfer of the phosphoryl group from EI to HPr. EIIA catalyzes the self-phosphoryl transfer from HPr after which the phosphoryl group is transferred to histidine or cysteine residues of EIIB. The sugar is transported through the membrane-bound EIIC and is phosphorylated by the appropriate sugar-specific EIIB.
